L-proline degradation into L-glutamate in Texcoconibacillus texcoconensis

Class: Amino-acid degradation. Proteins placed by automatic annotation (unreviewed entries).

Sub-pathway: L-glutamate from L-proline
Step 1 of 2: proline dehydrogenase (EC 1.5.5.2). Genes: HNQ41_002424 (A0A840QSA8)
  L-proline + a quinone = (S)-1-pyrroline-5-carboxylate + a quinol + H(+) [RHEA:23784]
Step 2 of 2: L-glutamate gamma-semialdehyde dehydrogenase (EC 1.2.1.88). Genes: rocA (HNQ41_002426, A0A840QRW6)
  L-glutamate 5-semialdehyde + NAD(+) + H2O = L-glutamate + NADH + 2 H(+) [RHEA:30235]
